Organism: Rhodococcus wratislaviensis. Proteins placed by automatic annotation (unreviewed entries).

Member: phosphoenolpyruvate guanylyltransferase (EC 2.7.7.105). Genes: fbiD (Rhow_004134, A0A402CA74)
  phosphoenolpyruvate + GTP + H(+) = enolpyruvoyl-2-diphospho-5'-guanosine + diphosphate [RHEA:30519]

Pathway: coenzyme F420 biosynthesis (cofactor biosynthesis) in Rhodococcus wratislaviensis.
